S-adenosyl-L-methionine biosynthesis in Flammeovirga agarivorans

Class: Amino-acid biosynthesis. Proteins placed by automatic annotation (unreviewed entries).

Sub-pathway: S-adenosyl-L-methionine from L-methionine
Step 1 of 1: methionine adenosyltransferase (EC 2.5.1.6). Genes: metK (HGP29_02820, A0A7X8SHA3)
  L-methionine + ATP + H2O = S-adenosyl-L-methionine + phosphate + diphosphate [RHEA:21080]
